PLXNA2: predicted functional interactions
Reactome functional interaction network. Organism: Homo sapiens.

PLXNA2 has a predicted functional interaction (classifier score) with PLXNA1 (0.89), PLXNA3 (0.90), PLXNB2 (0.90), PLXND1 (0.90), RYK (0.89), SEMA3B (0.90), SEMA3D (0.91), SEMA3E (0.90), SEMA3F (0.90), SEMA5A (0.93), SEMA5B (0.93), SEMA6B (0.95), SEMA6C (0.90), SEMA6D (0.93).